Pyridoxine 5'-phosphate biosynthesis in Desulfobulbus propionicus DSM 2032

Class: Cofactor biosynthesis. Proteins placed by automatic annotation (unreviewed entries).

Sub-pathway: pyridoxine 5'-phosphate from D-erythrose 4-phosphate
Step 3 of 5: phosphoserine transaminase (EC 2.6.1.52). Genes: serC (Despr_1773, A0A7U3YM42)
  O-phospho-L-serine + 2-oxoglutarate = 3-phosphooxypyruvate + L-glutamate [RHEA:14329]
  4-(phosphooxy)-L-threonine + 2-oxoglutarate = (R)-3-hydroxy-2-oxo-4-phosphooxybutanoate + L-glutamate [RHEA:16573]
Step 4 of 5: 4-hydroxythreonine-4-phosphate dehydrogenase (EC 1.1.1.262). Genes: pdxA (Despr_2382, A0A7U3YNA4)
  4-(phosphooxy)-L-threonine + NAD(+) = 3-amino-2-oxopropyl phosphate + CO2 + NADH [RHEA:32275]
Step 5 of 5: pyridoxine 5'-phosphate synthase (EC 2.6.99.2). Genes: pdxJ (Despr_1292, A0A7U4DNU2)
  3-amino-2-oxopropyl phosphate + 1-deoxy-D-xylulose 5-phosphate = pyridoxine 5'-phosphate + phosphate + 2 H2O + H(+) [RHEA:15265]
